16S rRNA modification in Candidatus Midichloria mitochondrii IricVA

Genome GCF_000219355.1 (Alphaproteobacteria); 9 of 16 orthologous groups present.

- RsmA, 16S rRNA A1518 and A1519 N6-dimethyltransferase RsmA/KsgA/DIM1 (COG0030; EC 2.1.1.182): MIDI_RS02975 (WP_013951104.1, 271 aa)
- RsmD, 16S rRNA G966 N2-methylase RsmD (COG0742; EC 2.1.1.171): MIDI_RS01795 (WP_013950881.1, 194 aa)
- RsmE, 16S rRNA U1498 N3-methylase RsmE (COG1385; EC 2.1.1.193): MIDI_RS01750 (WP_013950873.1, 238 aa)
- RmsH, 16S rRNA C1402 N4-methylase RsmH (COG0275; EC 2.1.1.199): MIDI_RS03220 (WP_013951148.1, 314 aa)
- RsmI, 16S rRNA C1402 (ribose-2'-O) methylase RsmI (COG0313; EC 2.1.1.198): MIDI_RS03980 (WP_052567699.1, 294 aa)
- RimM, 16S rRNA maturation factor RimM (COG0806): MIDI_RS06210 (WP_237697430.1, 103 aa)
- RsuA, 16S rRNA U516 or 23S rRNA U2605 pseudouridylate synthase RsuA (COG1187; EC 5.4.99.19): MIDI_RS04855 (WP_052567718.1, 237 aa)
- YbeY, 16S rRNA maturation RNase YbeY (COG0319): MIDI_RS02630 (WP_013951042.1, 192 aa)
- RlmE, 16S rRNA U1369 methylase RlmE/FtsJ (COG0293): MIDI_RS04155 (WP_013951328.1, 224 aa)
Not found in this genome: RsmB (COG0144), RsmC (COG2813), RsmG (COG0357), IMP4 (COG2136), Nop10 (COG2260), Tsr3 (COG2042), GAR1 (COG3277)
